Pathway: Glycerophospholipid metabolism - Levilactobacillus koreensis
KEGG pathway lko00564
Organism: Levilactobacillus koreensis (Prokaryotes > Bacteria > Bacilli > Levilactobacillus)
Derived from the reference map by orthology, which does not show that the pathway is active here.
Class: Metabolism > Lipid metabolism

Reactions
  Phosphatidate => CDP-diacylglycerol. CTP + Phosphatidate <=> Diphosphate + CDP-diacylglycerol (R01799, EC 2.7.7.41). Catalysed by phosphatidate cytidylyltransferase: ABN16_11910.
  1,2-Diacyl-sn-glycerol => Phosphatidate. ATP + 1,2-Diacyl-sn-glycerol <=> ADP + Phosphatidate (R02240, EC 2.7.1.107). Catalysed by diacylglycerol kinase (ATP): ABN16_10415.
  sn-Glycero-3-phosphocholine => sn-Glycerol 3-phosphate + Choline. sn-Glycero-3-phosphocholine + H2O <=> Choline + sn-Glycerol 3-phosphate (R01030, EC 3.1.4.46). Catalysed by glycerophosphoryl diester phosphodiesterase: ABN16_03875, ABN16_06325, ABN16_13485, ABN16_00865.
  sn-Glycerol 3-phosphate <=> Glycerone phosphate. sn-Glycerol 3-phosphate + NAD+ <=> Glycerone phosphate + NADH + H+ (R00842, EC 1.1.1.94). Catalysed by glycerol-3-phosphate dehydrogenase (NAD(P)+): ABN16_01570.
  1-Acyl-sn-glycerol 3-phosphate => Phosphatidate. Phosphatidate + CoA <=> 1-Acyl-sn-glycerol 3-phosphate + Acyl-CoA (R02241, EC 2.3.1.51). Catalysed by 1-acyl-sn-glycerol-3-phosphate acyltransferase: ABN16_11850.
  sn-Glycerol 3-phosphate <=> Glycerone phosphate. sn-Glycerol 3-phosphate + NADP+ <=> Glycerone phosphate + NADPH + H+ (R00844, EC 1.1.1.94). Catalysed by glycerol-3-phosphate dehydrogenase (NAD(P)+): ABN16_01570.
  sn-Glycerol 3-phosphate => CDP-glycerol. CTP + sn-Glycerol 3-phosphate <=> Diphosphate + CDP-glycerol (R00856, EC 2.7.7.39). Catalysed by glycerol-3-phosphate cytidylyltransferase: ABN16_10710.
  sn-Glycerol 3-phosphate => 1-Acyl-sn-glycerol 3-phosphate. Acyl phosphate + sn-Glycerol 3-phosphate <=> 1-Acyl-sn-glycerol 3-phosphate + Orthophosphate (R12241, EC 2.3.1.275). Catalysed by acyl phosphate:glycerol-3-phosphate acyltransferase: ABN16_12470.
  sn-Glycero-3-phosphoethanolamine => Ethanolamine + sn-Glycerol 3-phosphate. sn-Glycero-3-phosphoethanolamine + H2O <=> Ethanolamine + sn-Glycerol 3-phosphate (R01470, EC 3.1.4.46). Catalysed by glycerophosphoryl diester phosphodiesterase: ABN16_03875, ABN16_06325, ABN16_13485, ABN16_00865.
  CDP-diacylglycerol => Phosphatidylglycerophosphate. CDP-diacylglycerol + sn-Glycerol 3-phosphate <=> CMP + Phosphatidylglycerophosphate (R01801, EC 2.7.8.5). Catalysed by CDP-diacylglycerol---glycerol-3-phosphate 3-phosphatidyltransferase: ABN16_00715.
  Phosphatidylglycerol => Cardiolipin. 2 Phosphatidylglycerol <=> Cardiolipin + Glycerol (R07390, EC 2.7.8.-). Catalysed by cardiolipin synthase A/B: ABN16_05800.
